A KEGG organism pathway
Organism: Corallococcus exiguus (Prokaryotes > Bacteria > Myxococcota > Corallococcus)
Genes are placed on KEGG's reference pathway by orthology. The organism may not use every step.

Reaction sequence 1
Step 1: Triacylglycerol => 1,2-Diacyl-sn-glycerol. Triacylglycerol + H2O <=> 1,2-Diacyl-sn-glycerol + Fatty acid (R02250, EC 3.1.1.3). Catalysed by triacylglycerol lipase: ACN6A2_09780, ACN6A2_13460, ACN6A2_32210.
Step 2: 1,2-Diacyl-sn-glycerol => 1-Acylglycerol. 1,2-Diacyl-sn-glycerol + H2O <=> 1-Acylglycerol + Fatty acid (R02687, EC 3.1.1.3). Catalysed by triacylglycerol lipase: ACN6A2_09780, ACN6A2_13460, ACN6A2_32210.
Step 3: 1-Acylglycerol => Glycerol. 1-Acylglycerol + H2O <=> Glycerol + Fatty acid (R01351, EC 3.1.1.23). Catalysed by acylglycerol lipase: ACN6A2_41760.

Further reactions
sn-Glycerol 3-phosphate => 1-Acyl-sn-glycerol 3-phosphate. sn-Glycerol 3-phosphate + Acyl-CoA <=> 1-Acyl-sn-glycerol 3-phosphate + CoA (R00851, EC 2.3.1.15). Catalysed by glycerol-3-phosphate O-acyltransferase: ACN6A2_01745.
1-Acyl-sn-glycerol 3-phosphate => Phosphatidate. Phosphatidate + CoA <=> 1-Acyl-sn-glycerol 3-phosphate + Acyl-CoA (R02241, EC 2.3.1.51). Catalysed by 1-acyl-sn-glycerol-3-phosphate acyltransferase: ACN6A2_01530, ACN6A2_12665, ACN6A2_24430, ACN6A2_25385, ACN6A2_27860, ACN6A2_37495.
1,2-Diacyl-sn-glycerol => Triacylglycerol. Triacylglycerol + CoA <=> 1,2-Diacyl-sn-glycerol + Acyl-CoA (R02251, EC 2.3.1.20). Catalysed by wax synthase / diacylglycerol O-acyltransferase: ACN6A2_11775.
Glycerol => sn-Glycerol 3-phosphate. ATP + Glycerol <=> ADP + sn-Glycerol 3-phosphate (R00847, EC 2.7.1.30). Catalysed by glycerol kinase: glpK (ACN6A2_21290).
Acyl phosphate + sn-Glycerol 3-phosphate => 1-Acyl-sn-glycerol 3-phosphate. Acyl phosphate + sn-Glycerol 3-phosphate <=> 1-Acyl-sn-glycerol 3-phosphate + Orthophosphate (R12241, EC 2.3.1.275). Catalysed by acyl phosphate:glycerol-3-phosphate acyltransferase: plsY (ACN6A2_10370).
1,2-Diacyl-sn-glycerol => Phosphatidate. ATP + 1,2-Diacyl-sn-glycerol <=> ADP + Phosphatidate (R02240, EC 2.7.1.107). Catalysed by diacylglycerol kinase (ATP): ACN6A2_32305.
D-Glyceraldehyde <=> D-Glycerate. D-Glyceraldehyde + NAD+ + H2O <=> D-Glycerate + NADH + H+ (R01752, EC 1.2.1.3). Catalysed by aldehyde dehydrogenase (NAD+): ACN6A2_06210, ACN6A2_14555, ACN6A2_14560, ACN6A2_27610.
D-Glycerate => 2-Phospho-D-glycerate. D-Glycerate + ATP <=> 2-Phospho-D-glycerate + ADP (R08572, EC 2.7.1.165). Catalysed by glycerate 2-kinase: ACN6A2_27885.
Glycerol <=> D-Glyceraldehyde. Glycerol + NADP+ <=> D-Glyceraldehyde + NADPH + H+ (R01041, EC 1.1.1.2). Catalysed by alcohol dehydrogenase (NADP+): ACN6A2_34850, ACN6A2_40285.
Acyl-[acyl-carrier protein] => Acyl phosphate. Acyl-[acyl-carrier protein] + Orthophosphate <=> Acyl phosphate + Acyl-carrier protein (R12240, EC 2.3.1.274). Catalysed by phosphate acyltransferase: plsX (ACN6A2_03580), plsX (ACN6A2_30800).

Name of this pathway: Glycerolipid metabolism - Corallococcus exiguus
KEGG pathway cexi00561
Class: Metabolism > Lipid metabolism

Modules complete in this genome
Acylglycerol degradation (M00098)
